Isoleucine, leucine, valine biosynthesis in Thermodesulfovibrio yellowstonii DSM 11347

Genome GCF_000020985.1 (Other_Bacteria); 9 of 11 orthologous groups present.

- IlvB, Acetolactate synthase large subunit (COG0028; EC 2.2.1.6): THEYE_RS06295 (WP_012545836.1, 576 aa)
- IlvH, Acetolactate synthase small subunit (COG0440; EC 2.2.1.6): THEYE_RS06300 (WP_012545180.1, 163 aa)
- IlvC, Ketol-acid reductoisomerase (COG0059; EC 1.1.1.86): THEYE_RS03245 (WP_012545824.1, 337 aa)
- IlvD, Dihydroxyacid dehydratase (COG0129; EC 4.2.1.9): THEYE_RS04260 (WP_012546643.1, 550 aa)
- LeuA, Isopropylmalate synthase (COG0119; EC 2.3.3.13): THEYE_RS03230 (WP_012546793.1, 504 aa), THEYE_RS03890 (WP_012546272.1, 528 aa), THEYE_RS06305 (WP_012545541.1, 413 aa)
- LeuC, 3-isopropylmalate dehydratase large subunit (COG0065; EC 4.2.1.33): THEYE_RS04285 (WP_012545762.1, 421 aa)
- LeuD, 3-isopropylmalate dehydratase small subunit (COG0066; EC 4.2.1.33): THEYE_RS00555 (WP_012544917.1, 168 aa)
- IlvE, Branched-chain amino acid aminotransferase (COG0115; EC 2.6.1.42): THEYE_RS05710 (WP_012545688.1, 304 aa), THEYE_RS09720 (WP_012545575.1, 246 aa)
- AspB, Alanine aminotransferase (COG0436; EC 2.6.1.2): THEYE_RS00670 (WP_012546563.1, 386 aa), THEYE_RS01695 (WP_012545898.1, 396 aa), THEYE_RS09800 (WP_012546347.1, 402 aa)
Not found in this genome: IlvA (COG1171), TyrB (COG1448)
